Organism: Succinivibrio dextrinosolvens DSM 3072. Proteins placed by automatic annotation (unreviewed entries).

Sub-pathway: L-tryptophan from chorismate
Step 2 of 5: anthranilate phosphoribosyltransferase (EC 2.4.2.18). Genes: trpD (SAMN02745213_01117, A0A1T4V9I8)
  N-(5-phospho-beta-D-ribosyl)anthranilate + diphosphate = 5-phospho-alpha-D-ribose 1-diphosphate + anthranilate [RHEA:11768]
Step 4 of 5: indole-3-glycerol-phosphate synthase (EC 4.1.1.48); phosphoribosylanthranilate isomerase (EC 5.3.1.24). Genes: trpF (SAMN02745213_01116, A0A1T4VAR7)
  1-(2-carboxyphenylamino)-1-deoxy-D-ribulose 5-phosphate + H(+) = (1S,2R)-1-C-(indol-3-yl)glycerol 3-phosphate + CO2 + H2O [RHEA:23476]
  N-(5-phospho-beta-D-ribosyl)anthranilate = 1-(2-carboxyphenylamino)-1-deoxy-D-ribulose 5-phosphate [RHEA:21540]
Step 5 of 5: tryptophan synthase (EC 4.2.1.20). Genes: trpB (SAMN02745213_01115, A0A1T4V9I1), trpA (SAMN02745213_01114, A0A1T4V9N7)
  (1S,2R)-1-C-(indol-3-yl)glycerol 3-phosphate + L-serine = D-glyceraldehyde 3-phosphate + L-tryptophan + H2O [RHEA:10532]

Pathway: L-tryptophan biosynthesis (amino-acid biosynthesis) in Succinivibrio dextrinosolvens DSM 3072.
